# Streptomycin biosynthesis - Bacteroides thetaiotaomicron VPI-5482
KEGG pathway bth00521
Organism: Bacteroides thetaiotaomicron VPI-5482 (Prokaryotes > Bacteria > Bacteroidota > Bacteroides)
Projected from a reference pathway through KEGG orthologs, so not all of it need apply to this organism.
Class: Metabolism > Biosynthesis of other secondary metabolites

Streptomycin is an aminocyclitol-aminoglycoside antibiotic produced by Streptomyces griseus. Streptomycin consists of aminocyclitol (streptidine), 6-deoxyhexose (streptose), and N-methyl-L-glucosamine moieties, which are formed by independent biosynthetic pathways. All of the moieties are derived from D-glucose. The streptidine moiety is synthesized via myo-inositol, which is then oxidized at C-1 and transaminated to give scyllo-inosamine. After phosphorylation, the compound is transamidinated by arginine. The same procedure is repeated at the C-3 position. The streptose moiety is made from D-glucose via a dTDP-glucose pathway. The exact biosynthetic route for the N-methyl-L-glucosamine moiety is unknown, though the biosynthetic gene cluster have been proposed.

dTDP-L-Rha biosynthesis, Glc-1P => dTDP-L-Rha (module M00793, complete in this genome)
(1) D-Glucose 1-phosphate => dTDP-glucose. dTTP + D-Glucose 1-phosphate <=> Diphosphate + dTDP-glucose (R02328, EC 2.7.7.24). Catalysed by glucose-1-phosphate thymidylyltransferase: BT_0463, BT_2017.
(2) dTDP-glucose => dTDP-4-oxo-6-deoxy-D-glucose. dTDP-glucose <=> dTDP-4-oxo-6-deoxy-D-glucose + H2O (R06513, EC 4.2.1.46). Catalysed by dTDP-glucose 4,6-dehydratase: BT_0466, BT_2016.
(3) dTDP-4-oxo-6-deoxy-D-glucose <=> dTDP-4-dehydro-beta-L-rhamnose (R06514, EC 5.1.3.13). Catalysed by dTDP-4-dehydrorhamnose 3,5-epimerase: BT_0464, BT_0828, BT_1338.
(4) dTDP-4-dehydro-beta-L-rhamnose => dTDP-L-rhamnose. dTDP-L-rhamnose + NADP+ <=> dTDP-4-dehydro-beta-L-rhamnose + NADPH + H+ (R02777, EC 1.1.1.133). Catalysed by dTDP-4-dehydrorhamnose reductase: BT_0465, BT_0725, BT_1730.

Further reactions
* D-Glucose 1-phosphate <=> D-Glucose 6-phosphate (R08639, EC 5.4.2.2). Catalysed by phosphoglucomutase: BT_1548.
* D-Glucose 6-phosphate <=> 1D-myo-Inositol 3-phosphate (R07324, EC 5.5.1.4). Catalysed by myo-inositol-1-phosphate synthase: BT_1526.
* 1D-myo-Inositol 3-phosphate => myo-Inositol. 1D-myo-Inositol 3-phosphate + H2O <=> myo-Inositol + Orthophosphate (R01187, EC 3.1.3.25). Catalysed by myo-inositol-1(or 4)-monophosphatase: BT_2801.
* D-Glucose => D-Glucose 6-phosphate. ATP + D-Glucose <=> ADP + D-Glucose 6-phosphate (R00299, EC 2.7.1.1, 2.7.1.2). Catalysed by hexokinase: BT_2430; glucokinase: BT_2493, BT_3600, BT_4654.

Modules complete in this genome
* dTDP-L-Rha biosynthesis, Glc-1P => dTDP-L-Rha (M00793)
